A KEGG organism pathway
Organism: Nitrosopumilus maritimus (Prokaryotes > Archaea > Nitrososphaerota > Nitrosopumilus)
Projected from a reference pathway through KEGG orthologs, so not all of it need apply to this organism.

[Reactions]
L-Asparaginyl-tRNA(Asn) => L-Aspartyl-tRNA(Asn). L-Asparaginyl-tRNA(Asn) + L-Glutamate + Orthophosphate + ADP <=> L-Aspartyl-tRNA(Asn) + L-Glutamine + ATP + H2O (R04212, EC 6.3.5.6). Catalysed by aspartyl-tRNA(Asn)/glutamyl-tRNA(Gln) amidotransferase subunit A: Nmar_0869; aspartyl-tRNA(Asn)/glutamyl-tRNA(Gln) amidotransferase subunit B: Nmar_0868; aspartyl-tRNA(Asn)/glutamyl-tRNA(Gln) amidotransferase subunit C: Nmar_0870.
Glutaminyl-tRNA => L-Glutamyl-tRNA(Gln). Glutaminyl-tRNA + L-Glutamate + Orthophosphate + ADP <=> L-Glutamyl-tRNA(Gln) + L-Glutamine + ATP + H2O (R03905, EC 6.3.5.7). Catalysed by aspartyl-tRNA(Asn)/glutamyl-tRNA(Gln) amidotransferase subunit A: Nmar_0869; aspartyl-tRNA(Asn)/glutamyl-tRNA(Gln) amidotransferase subunit B: Nmar_0868; aspartyl-tRNA(Asn)/glutamyl-tRNA(Gln) amidotransferase subunit C: Nmar_0870.
L-Glutamate => L-Glutamyl-tRNA(Glu). tRNA(Glu) + L-Glutamate + ATP <=> L-Glutamyl-tRNA(Glu) + Diphosphate + AMP (R05578, EC 6.1.1.17). Catalysed by glutamyl-tRNA synthetase: Nmar_0311.

[Other genes on the map]
Nmar_R0007: tRNA-Ala [K14218]
Nmar_R0010: tRNA-Ala [K14218]
Nmar_R0036: tRNA-Ala [K14218]
Nmar_R0004: tRNA-Arg [K14219]
Nmar_R0021: tRNA-Arg [K14219]
Nmar_R0039: tRNA-Arg [K14219]
Nmar_R0025: tRNA-Asn [K14220]
Nmar_R0034: pseudogene [K14222]
Nmar_R0002: tRNA-Gln [K14223]
Nmar_R0016: pseudogene [K14223]
Nmar_R0019: tRNA-Glu [K14224]
Nmar_R0001: tRNA-Gly [K14225]
Nmar_R0018: tRNA-Gly [K14225]
Nmar_R0041: tRNA-Gly [K14225]
Nmar_R0014: tRNA-His [K14226]
Nmar_R0037: tRNA-Ile [K14227]
Nmar_R0003: tRNA-Leu [K14228]
Nmar_R0008: tRNA-Leu [K14228]
Nmar_R0015: tRNA-Leu [K14228]
Nmar_R0020: pseudogene [K14228]
Nmar_R0005: tRNA-Lys [K14229]
Nmar_R0011: tRNA-Lys [K14229]
Nmar_R0012: tRNA-Met [K14230]
Nmar_R0040: tRNA-Met [K14230]
Nmar_R0026: tRNA-Phe [K14231]
Nmar_R0022: tRNA-Pro [K14232]
Nmar_R0043: tRNA-Pro [K14232]
Nmar_R0009: tRNA-Ser [K14233]
Nmar_R0017: tRNA-Ser [K14233]
Nmar_R0024: tRNA-Ser [K14233]
Nmar_R0033: tRNA-Ser [K14233]
Nmar_R0031: tRNA-Thr [K14234]
Nmar_R0035: tRNA-Thr [K14234]
Nmar_R0038: tRNA-Thr [K14234]
Nmar_R0006: tRNA-Val [K14237]
Nmar_R0030: tRNA-Val [K14237]
Nmar_R0042: tRNA-Val [K14237]

The pathway described above: Aminoacyl-tRNA biosynthesis - Nitrosopumilus maritimus
KEGG pathway nmr00970
Class: Genetic Information Processing > Translation
